L-methionine biosynthesis via salvage pathway in Caballeronia concitans

Class: Amino-acid biosynthesis. Proteins placed by automatic annotation (unreviewed entries).

Sub-pathway: L-methionine from S-methyl-5-thio-alpha-D-ribose 1-phosphate
Step 1 of 6: S-methyl-5-thioribose-1-phosphate isomerase (EC 5.3.1.23). Genes: mtnA (AWB72_01498, A0A658QU35)
  5-(methylsulfanyl)-alpha-D-ribose 1-phosphate = 5-(methylsulfanyl)-D-ribulose 1-phosphate [RHEA:19989]
  5-deoxy-alpha-D-ribose 1-phosphate = 5-deoxy-D-ribulose 1-phosphate [RHEA:61296]

Not placed at a step:
Other members. Genes: AWB72_04381 (A0A658R228)
